Lipoprotein biosynthesis (signal peptide cleavage) in Acinetobacter amyesii

Class: Protein modification. Proteins placed by automatic annotation (unreviewed entries).

Other members. Genes: lspA (B1202_11100, A0A1T1GWJ3)
